# Chromatin organisation > post-translational histone modification > histone deacetylation > HD1 histone deacetylase family

Organism: Fragaria vesca
Source: MapMan bin assignment (PLAZA 5.0)

Chromatin organisation > post-translational histone modification > histone deacetylation > HD1 histone deacetylase family > class-I histone deacetylase activities (15):
- FvH4_4g35300
- FvH4_1g25880
- FvH4_5g01190
- FvH4_5g02810
- FvH4_7g12660
- FvH4_1g16940
- FvH4_2g17240
- FvH4_7g19850
- FvH4_6g49790
- FvH4_3g26560
- FvH4_2g33540
- FvH4_5g27310
- FvH4_1g25790
- FvH4_5g06060
- FvH4_2g40250

Chromatin organisation > post-translational histone modification > histone deacetylation > HD1 histone deacetylase family > class-II histone deacetylase (4):
FvH4_1g24510, FvH4_3g26560, FvH4_5g12660, FvH4_5g13910

Chromatin organisation > post-translational histone modification > histone deacetylation > HD1 histone deacetylase family > class-III histone deacetylase (1):
FvH4_2g32010

Identifier: 12.3.2.1
Parent bin: Chromatin organisation > post-translational histone modification > histone deacetylation
Child terms with annotated genes: Chromatin organisation > post-translational histone modification > histone deacetylation > HD1 histone deacetylase family > class-I histone deacetylase activities (15); Chromatin organisation > post-translational histone modification > histone deacetylation > HD1 histone deacetylase family > class-II histone deacetylase (4); Chromatin organisation > post-translational histone modification > histone deacetylation > HD1 histone deacetylase family > class-III histone deacetylase (1)
